Regulon: Do017549.1 targets
Species: Dichanthelium oligosanthes
Database: PlantRegMap
Method: promoter scan with the factor's binding motif, no further support

Genes with the motif in their promoter (1079):
Do000055.1, Do000056.1, Do000061.1, Do000182.1, Do000186.1, Do000241.1, Do000255.1, Do000261.1, Do000263.1, Do000264.1, Do000284.1, Do000295.1, Do000306.1, Do000330.1, Do000337.1, Do000356.1, Do000376.1, Do000441.1, Do000459.1, Do000479.1, Do000531.1, Do000556.1, Do000566.1, Do000581.1, Do000609.1,
Do000618.1, Do000666.1, Do000708.1, Do000734.1, Do000741.1, Do000743.1, Do000796.1, Do000798.1, Do000813.1, Do000937.1, Do000941.1, Do000971.1, Do001031.1, Do001070.1, Do001087.1, Do001093.1, Do001107.1, Do001118.1, Do001129.1, Do001164.1, Do001190.1, Do001223.1, Do001253.1, Do001254.1, Do001301.1,
Do001320.1, Do001341.1, Do001435.1, Do001451.1, Do001466.1, Do001469.1, Do001519.1, Do001535.1, Do001563.1, Do001583.1, Do001584.1, Do001620.1, Do001656.1, Do001698.1, Do001742.1, Do001848.1, Do002058.1, Do002092.1, Do002097.1, Do002112.1, Do002142.1, Do002183.1, Do002204.1, Do002210.1, Do002309.1,
Do002350.1, Do002362.1, Do002370.1, Do002392.1, Do002410.1, Do002524.1, Do002565.1, Do002589.1, Do002600.1, Do002606.1, Do002637.1, Do002646.1, Do002650.1, Do002664.1, Do002700.1, Do002716.1, Do002740.1, Do002749.1, Do002845.1, Do002865.1, Do002896.1, Do002903.1, Do002958.1, Do002970.1, Do003003.1,
Do003007.1, Do003047.1, Do003050.1, Do003057.1, Do003068.1, Do003071.1, Do003076.1, Do003099.1, Do003105.1, Do003116.1, Do003175.1, Do003189.1, Do003212.1, Do003241.1, Do003261.1, Do003276.1, Do003279.1, Do003324.1, Do003404.1, Do003422.1, Do003437.1, Do003514.1, Do003520.1, Do003560.1, Do003609.1,
Do003610.1, Do003656.1, Do003660.1, Do003667.1, Do003679.1, Do003705.1, Do003708.1, Do003717.1, Do003760.1, Do003765.1, Do003787.1, Do003803.1, Do003863.1, Do003912.1, Do003930.1, Do003969.1, Do004031.1, Do004032.1, Do004052.1, Do004067.1, Do004112.1, Do004122.1, Do004145.1, Do004151.1, Do004163.1,
Do004204.1, Do004213.1, Do004303.1, Do004345.1, Do004397.1, Do004429.1, Do004435.1, Do004503.1, Do004544.1, Do004569.1, Do004573.1, Do004579.1, Do004589.1, Do004595.1, Do004601.1, Do004636.1, Do004669.1, Do004679.1, Do004686.1, Do004732.1, Do004747.1, Do004765.1, Do004812.1, Do004900.1, Do004934.1,
Do004937.1, Do004984.1, Do005003.1, Do005018.1, Do005028.1, Do005092.1, Do005122.1, Do005206.1, Do005246.1, Do005255.1, Do005271.1, Do005298.1, Do005339.1, Do005341.1, Do005365.1, Do005446.1, Do005469.1, Do005520.1, Do005538.1, Do005548.1, Do005553.1, Do005563.1, Do005572.1, Do005576.1, Do005610.1,
Do005611.1, Do005645.1, Do005668.1, Do005692.1, Do005722.1, Do005742.1, Do005744.1, Do005760.1, Do005838.1, Do005915.1, Do005917.1, Do005924.1, Do005938.1, Do005966.1, Do005976.1, Do005977.1, Do006023.1, Do006042.1, Do006128.1, Do006185.1, Do006194.1, Do006196.1, Do006331.1, Do006337.1, Do006363.1,
Do006369.1, Do006394.1, Do006398.1, Do006435.1, Do006489.1, Do006490.1, Do006536.1, Do006563.1, Do006582.1, Do006594.1, Do006599.1, Do006602.1, Do006609.1, Do006676.1, Do006684.1, Do006745.1, Do006771.1, Do006796.1, Do006808.1, Do006851.1, Do006860.1, Do006864.1, Do006923.1, Do006931.1, Do006961.1,
Do006994.1, Do007078.1, Do007142.1, Do007144.1, Do007196.1, Do007203.1, Do007206.1, Do007211.1, Do007236.1, Do007240.1, Do007319.1, Do007336.1, Do007363.1, Do007391.1, Do007414.1, Do007426.1, Do007444.1, Do007472.1, Do007473.1, Do007480.1, Do007552.1, Do007599.1, Do007642.1, Do007673.1, Do007689.1,
Do007715.1, Do007739.1, Do007908.1, Do007939.1, Do007941.1, Do007950.1, Do007958.1, Do007959.1, Do007980.1, Do007987.1, Do007995.1, Do008027.1, Do008050.1, Do008056.1, Do008078.1, Do008139.1, Do008155.1, Do008177.1, Do008277.1, Do008285.1, Do008325.1, Do008346.1, Do008381.1, Do008400.1, Do008414.1,
Do008427.1, Do008447.1, Do008522.1, Do008524.1, Do008547.1, Do008577.1, Do008582.1, Do008589.1, Do008634.1, Do008655.1, Do008668.1, Do008691.1, Do008722.1, Do008791.1, Do008799.1, Do008809.1, Do008877.1, Do008921.1, Do008926.1, Do008929.1, Do008982.1, Do008986.1, Do009009.1, Do009055.1, Do009142.1,
Do009205.1, Do009212.1, Do009259.1, Do009293.1, Do009307.1, Do009331.1, Do009394.1, Do009417.1, Do009432.1, Do009454.1, Do009475.1, Do009491.1, Do009547.1, Do009561.1, Do009570.1, Do009585.1, Do009624.1, Do009678.1, Do009693.1, Do009720.1, Do009767.1, Do009784.1, Do009805.1, Do009817.1, Do009831.1,
Do009834.1, Do009852.1, Do009865.1, Do009882.1, Do009911.1, Do009923.1, Do009948.1, Do009980.1, Do009986.1, Do009996.1, Do010049.1, Do010071.1, Do010072.1, Do010153.1, Do010225.1, Do010327.1, Do010342.1, Do010364.1, Do010425.1, Do010457.1, Do010480.1, Do010511.1, Do010517.1, Do010609.1, Do010651.1,
Do010670.1, Do010754.1, Do010815.1, Do010819.1, Do010820.1, Do010839.1, Do010854.1, Do010912.1, Do010921.1, Do010932.1, Do010986.1, Do011066.1, Do011096.1, Do011119.1, Do011153.1, Do011154.1, Do011160.1, Do011226.1, Do011321.1, Do011415.1, Do011421.1, Do011456.1, Do011567.1, Do011573.1, Do011584.1,
Do011638.1, Do011645.1, Do011648.1, Do011669.1, Do011707.1, Do011714.1, Do011725.1, Do011757.1, Do011775.1, Do011826.1, Do011867.1, Do011892.1, Do011911.1, Do011965.1, Do011967.1, Do011996.1, Do012001.1, Do012042.1, Do012067.1, Do012077.1, Do012097.1, Do012141.1, Do012178.1, Do012188.1, Do012198.1,
Do012208.1, Do012222.1, Do012246.1, Do012289.1, Do012324.1, Do012344.1, Do012347.1, Do012419.1, Do012485.1, Do012554.1, Do012572.1, Do012586.1, Do012589.1, Do012609.1, Do012637.1, Do012650.1, Do012651.1, Do012652.1, Do012660.1, Do012662.1, Do012664.1, Do012678.1, Do012703.1, Do012723.1, Do012731.1,
Do012747.1, Do012765.1, Do012772.1, Do012789.1, Do012813.1, Do012831.1, Do012844.1, Do012882.1, Do012884.1, Do012918.1, Do012943.1, Do012979.1, Do012999.1, Do013014.1, Do013043.1, Do013063.1, Do013079.1, Do013099.1, Do013168.1, Do013194.1, Do013208.1, Do013211.1, Do013325.1, Do013326.1, Do013374.1,
Do013390.1, Do013513.1, Do013522.1, Do013541.1, Do013578.1, Do013600.1, Do013617.1, Do013619.1, Do013624.1, Do013688.1, Do013738.1, Do013739.1, Do013740.1, Do013779.1, Do013835.1, Do013902.1, Do013948.1, Do013952.1, Do013955.1, Do014004.1, Do014011.1, Do014021.1, Do014024.1, Do014027.1, Do014050.1,
Do014096.1, Do014108.1, Do014149.1, Do014162.1, Do014178.1, Do014219.1, Do014221.1, Do014242.1, Do014264.1, Do014273.1, Do014372.1, Do014374.1, Do014433.1, Do014482.1, Do014530.1, Do014597.1, Do014627.1, Do014698.1, Do014700.1, Do014737.1, Do014770.1, Do014787.1, Do014816.1, Do014824.1, Do014853.1,
Do014859.1, Do014881.1, Do014885.1, Do014922.1, Do014980.1, Do015000.1, Do015002.1, Do015025.1, Do015043.1, Do015133.1, Do015160.1, Do015168.1, Do015208.1, Do015209.1, Do015221.1, Do015224.1, Do015231.1, Do015288.1, Do015321.1, Do015336.1, Do015346.1, Do015376.1, Do015388.1, Do015407.1, Do015452.1,
Do015484.1, Do015488.1, Do015490.1, Do015547.1, Do015634.1, Do015651.1, Do015681.1, Do015710.1, Do015738.1, Do015764.1, Do015783.1, Do015795.1, Do015807.1, Do015878.1, Do015994.1, Do016013.1, Do016020.1, Do016038.1, Do016064.1, Do016072.1, Do016090.1, Do016173.1, Do016199.1, Do016209.1, Do016225.1,
Do016263.1, Do016364.1, Do016385.1, Do016397.1, Do016401.1, Do016405.1, Do016504.1, Do016538.1, Do016562.1, Do016585.1, Do016593.1, Do016662.1, Do016723.1, Do016748.1, Do016790.1, Do016825.1, Do016864.1, Do016873.1, Do016876.1, Do016940.1, Do016951.1, Do016986.1, Do017000.1, Do017002.1, Do017009.1,
Do017040.1, Do017120.1, Do017146.1, Do017182.1, Do017197.1, Do017222.1, Do017282.1, Do017293.1, Do017400.1, Do017416.1, Do017424.1, Do017472.1, Do017486.1, Do017498.1, Do017626.1, Do017831.1, Do017863.1, Do017873.1, Do017948.1, Do017963.1, Do017974.1, Do018009.1, Do018077.1, Do018161.1, Do018177.1,
Do018187.1, Do018214.1, Do018263.1, Do018335.1, Do018368.1, Do018391.1, Do018399.1, Do018403.1, Do018412.1, Do018430.1, Do018443.1, Do018456.1, Do018572.1, Do018574.1, Do018604.1, Do018682.1, Do018712.1, Do018716.1, Do018739.1, Do018746.1, Do018752.1, Do018810.1, Do018828.1, Do018862.1, Do018927.1,
Do018947.1, Do018976.1, Do018979.1, Do018980.1, Do018984.1, Do019068.1, Do019120.1, Do019126.1, Do019152.1, Do019159.1, Do019161.1, Do019174.1, Do019245.1, Do019312.1, Do019400.1, Do019416.1, Do019420.1, Do019460.1, Do019463.1, Do019475.1, Do019517.1, Do019527.1, Do019564.1, Do019576.1, Do019602.1,
Do019676.1, Do019747.1, Do019752.1, Do019838.1, Do019845.1, Do019853.1, Do019885.1, Do019894.1, Do019960.1, Do019962.1, Do020005.1, Do020030.1, Do020036.1, Do020037.1, Do020038.1, Do020070.1, Do020093.1, Do020123.1, Do020180.1, Do020196.1, Do020204.1, Do020240.1, Do020256.1, Do020288.1, Do020327.1,
Do020339.1, Do020372.1, Do020375.1, Do020394.1, Do020434.1, Do020444.1, Do020483.1, Do020509.1, Do020532.1, Do020553.1, Do020562.1, Do020569.1, Do020585.1, Do020594.1, Do020641.1, Do020667.1, Do020682.1, Do020690.1, Do020699.1, Do020705.1, Do020748.1, Do020803.1, Do020833.1, Do020838.1, Do020839.1,
Do020848.1, Do020853.1, Do020856.1, Do020868.1, Do020881.1, Do020922.1, Do020936.1, Do020940.1, Do020945.1, Do020955.1, Do020962.1, Do020970.1, Do021068.1, Do021093.1, Do021106.1, Do021162.1, Do021182.1, Do021210.1, Do021211.1, Do021236.1, Do021282.1, Do021324.1, Do021326.1, Do021380.1, Do021397.1,
Do021406.1, Do021412.1, Do021493.1, Do021501.1, Do021556.1, Do021638.1, Do021673.1, Do021706.1, Do021721.1, Do021739.1, Do021861.1, Do021896.1, Do021947.1, Do021983.1, Do022021.1, Do022028.1, Do022107.1, Do022119.1, Do022128.1, Do022140.1, Do022145.1, Do022168.1, Do022171.1, Do022174.1, Do022203.1,
Do022219.1, Do022258.1, Do022285.1, Do022286.1, Do022289.1, Do022291.1, Do022314.1, Do022336.1, Do022376.1, Do022427.1, Do022496.1, Do022507.1, Do022525.1, Do022526.1, Do022531.1, Do022598.1, Do022610.1, Do022634.1, Do022656.1, Do022673.1, Do022685.1, Do022716.1, Do022784.1, Do022812.1, Do022925.1,
Do022933.1, Do022966.1, Do022977.1, Do022985.1, Do023037.1, Do023042.1, Do023060.1, Do023090.1, Do023108.1, Do023134.1, Do023228.1, Do023301.1, Do023390.1, Do023404.1, Do023409.1, Do023416.1, Do023441.1, Do023471.1, Do023474.1, Do023485.1, Do023490.1, Do023529.1, Do023540.1, Do023545.1, Do023587.1,
Do023591.1, Do023601.1, Do023666.1, Do023765.1, Do023806.1, Do023819.1, Do023825.1, Do023840.1, Do023932.1, Do023977.1, Do024006.1, Do024018.1, Do024071.1, Do024118.1, Do024168.1, Do024280.1, Do024303.1, Do024304.1, Do024331.1, Do024332.1, Do024344.1, Do024350.1, Do024398.1, Do024484.1, Do024485.1,
Do024488.1, Do024497.1, Do024565.1, Do024586.1, Do024610.1, Do024634.1, Do024740.1, Do024752.1, Do024786.1, Do024814.1, Do024816.1, Do024824.1, Do024842.1, Do024849.1, Do024865.1, Do024892.1, Do024895.1, Do024969.1, Do024997.1, Do025081.1, Do025085.1, Do025104.1, Do025167.1, Do025172.1, Do025194.1,
Do025196.1, Do025225.1, Do025231.1, Do025233.1, Do025268.1, Do025324.1, Do025343.1, Do025365.1, Do025399.1, Do025439.1, Do025476.1, Do025502.1, Do025511.1, Do025557.1, Do025564.1, Do025577.1, Do025615.1, Do025671.1, Do025673.1, Do025712.1, Do025747.1, Do025786.1, Do025804.1, Do025861.1, Do025866.1,
Do025903.1, Do025940.1, Do025969.1, Do025979.1, Do025986.1, Do026062.1, Do026075.1, Do026083.1, Do026131.1, Do026155.1, Do026182.1, Do026185.1, Do026193.1, Do026197.1, Do026225.1, Do026238.1, Do026241.1, Do026276.1, Do026295.1, Do026301.1, Do026427.1, Do026436.1, Do026438.1, Do026477.1, Do026489.1,
Do026522.1, Do026538.1, Do026539.1, Do026585.1, Do026591.1, Do026618.1, Do026625.1, Do026631.1, Do026669.1, Do026741.1, Do026744.1, Do026766.1, Do026804.1, Do026813.1, Do026855.1, Do026866.1, Do026880.1, Do026905.1, Do026927.1, Do026940.1, Do026988.1, Do027021.1, Do027077.1, Do027086.1, Do027107.1,
Do027153.1, Do027197.1, Do027226.1, Do027231.1, Do027258.1, Do027332.1, Do027340.1, Do027366.1, Do027391.1, Do027403.1, Do027427.1, Do027439.1, Do027478.1, Do027527.1, Do027529.1, Do027533.1, Do027535.1, Do027545.1, Do027546.1, Do027578.1, Do027597.1, Do027609.1, Do027623.1, Do027681.1, Do027705.1,
Do027737.1, Do027755.1, Do027777.1, Do027814.1, Do027830.1, Do027900.1, Do027924.1, Do027983.1, Do028026.1, Do028041.1, Do028058.1, Do028071.1, Do028094.1, Do028133.1, Do028138.1, Do028166.1, Do028214.1, Do028245.1, Do028246.1, Do028256.1, Do028259.1, Do028278.1, Do028293.1, Do028295.1, Do028301.1,
Do028366.1, Do028382.1, Do028402.1, Do028421.1, Do028442.1, Do028465.1, Do028467.1, Do028496.1, Do028599.1, Do028620.1, Do028627.1, Do028636.1, Do028680.1, Do028699.1, Do028722.1, Do028728.1, Do028734.1, Do028775.1, Do028797.1, Do028842.1, Do028862.1, Do028867.1, Do028871.1, Do028873.1, Do028895.1,
Do028899.1, Do028906.1, Do028907.1, Do028908.1, Do028941.1, Do028961.1, Do028971.1, Do029021.1, Do029026.1, Do029029.1, Do029065.1, Do029073.1, Do029111.1, Do029155.1, Do029188.1, Do029199.1, Do029206.1, Do029260.1, Do029364.1, Do029390.1, Do029413.1, Do029435.1, Do029445.1, Do029450.1, Do029482.1,
Do029496.1, Do029498.1, Do029506.1, Do029514.1, Do029523.1, Do029528.1, Do029586.1, Do029673.1, Do029702.1, Do029734.1, Do029771.1, Do029799.1, Do029809.1, Do029817.1, Do029823.1, Do029833.1, Do029850.1, Do029854.1, Do029896.1, Do029920.1, Do029938.1, Do029955.1, Do029978.1, Do029984.1, Do029985.1,
Do029990.1, Do029992.1, Do030009.1, Do030123.1
